Protoporphyrin-IX biosynthesis in Candidatus Thiodiazotropha endolucinida

Class: Porphyrin-containing compound metabolism. Proteins placed by automatic annotation (unreviewed entries).

Sub-pathway: 5-aminolevulinate from L-glutamyl-tRNA(Glu)
Step 1 of 2: glutamyl-tRNA reductase (EC 1.2.1.70). Genes: hemA (CODIS_12820, A0A7Z0VN30)
  (S)-4-amino-5-oxopentanoate + tRNA(Glu) + NADP(+) = L-glutamyl-tRNA(Glu) + NADPH + H(+) [RHEA:12344]
Step 2 of 2: glutamate-1-semialdehyde 2,1-aminomutase (EC 5.4.3.8). Genes: hemL (CODIS_06670, A0A7Z0VNV4)
  (S)-4-amino-5-oxopentanoate = 5-aminolevulinate [RHEA:14265]

Sub-pathway: coproporphyrinogen-III from 5-aminolevulinate
Step 1 of 4: porphobilinogen synthase (EC 4.2.1.24). Genes: hemB (CODIS_23420, A0A7Z0VKK7)
  2 5-aminolevulinate = porphobilinogen + 2 H2O + H(+) [RHEA:24064]
Step 2 of 4: hydroxymethylbilane synthase (EC 2.5.1.61). Genes: hemC (CODIS_05100, A0A7Z1AGU0)
  4 porphobilinogen + H2O = hydroxymethylbilane + 4 NH4(+) [RHEA:13185]
Step 3 of 4: uroporphyrinogen-III synthase (EC 4.2.1.75). Genes: hemD (CODIS_05110, A0A7Z1AGX8)
  hydroxymethylbilane = uroporphyrinogen III + H2O [RHEA:18965]
Step 4 of 4: uroporphyrinogen decarboxylase (EC 4.1.1.37). Genes: hemE (CODIS_03500, A0A7Z0VQ33)
  uroporphyrinogen III + 4 H(+) = coproporphyrinogen III + 4 CO2 [RHEA:19865]

Sub-pathway: protoporphyrinogen-IX from coproporphyrinogen-III (AdoMet route)
Step 1 of 1: coproporphyrinogen dehydrogenase (EC 1.3.98.3). Genes: hemN_2 (CODIS_09790, A0A7Z1AH99)
  coproporphyrinogen III + 2 S-adenosyl-L-methionine = protoporphyrinogen IX + 2 5'-deoxyadenosine + 2 L-methionine + 2 CO2 [RHEA:15425]

Sub-pathway: protoporphyrinogen-IX from coproporphyrinogen-III (O2 route)
Step 1 of 1: coproporphyrinogen oxidase (EC 1.3.3.3). Genes: hemF (CODIS_27380, A0A7Z0VKS9)
  coproporphyrinogen III + O2 + 2 H(+) = protoporphyrinogen IX + 2 CO2 + 2 H2O [RHEA:18257]
